One subsystem of EMBL GEMs Deinococcus soli Cha et al 2016 N5, a genome-scale metabolic model of Deinococcus soli Cha et al 2016 N5: 6 reactions and 7 genes.
The model file names no subsystems; reactions are grouped by the subsystem or pathway that their identifiers have in BiGG, VMH, KEGG or MetaCyc, so a group may be only a fragment of its pathway.

1. Isocitrate lyase, EC 4.1.3.1
   Isocitrate → Glyoxylate + Succinate  (cytosol)
   Genes: WP_046845323.1

2. Malic enzyme (NAD), EC 1.1.1.39
   L-Malate + NAD+ → CO2 + NADH + Pyruvate  (cytosol)
   Genes: WP_046844086.1

3. Inorganic diphosphatase, EC 3.6.1.1
   H2O + Diphosphate → H+ + 2 Phosphate  (cytosol)
   Genes: WP_046843590.1 or WP_046843764.1 or WP_046844100.1

4. Inorganic triphosphatase, EC 3.6.1.25
   H2O + Inorganic triphosphate → H+ + Phosphate + Diphosphate  (cytosol)
   Genes: WP_046843764.1 or WP_046844100.1

5. Phosphoenolpyruvate carboxylase, EC 4.1.1.31
   CO2 + H2O + Phosphoenolpyruvate → H+ + Oxaloacetate + Phosphate  (cytosol)
   Genes: WP_046844353.1

6. Phosphoenolpyruvate carboxykinase, EC 4.1.1.49
   ATP + Oxaloacetate → ADP + CO2 + Phosphoenolpyruvate  (cytosol)
   Genes: WP_046842503.1

Genes: WP_046845323.1, WP_046844086.1, WP_046843590.1, WP_046843764.1, WP_046844100.1, WP_046844353.1, WP_046842503.1

Subsystem: Anaplerotic Reactions